Purine synthesis in Geimonas aurantiaca T 27
Subsystem of AGORA2 Geimonas aurantiaca T 27, a genome-scale metabolic model of Geimonas aurantiaca T 27, version 2.01. It holds 11 reactions and 12 genes.
Reactions are grouped by the subsystem they have in other AGORA2 strains.

- N6-(1,2-Dicarboxyethyl)-AMP <=> AMP + Fumarate in the cytoplasm. adenylsuccinate lyase (EC 4.3.2.2), encoded by GAU_RS08875.
- (S)-2-[5-Amino-1-(5-phospho-D-ribosyl)imidazole-4-carboxamido]succinate <=> 5-Amino-1-(5-Phospho-D-ribosyl)imidazole-4-carboxamide + Fumarate in the cytoplasm. adenylosuccinate lyase (EC 4.3.2.2), encoded by GAU_RS08875.
- 10-Formyltetrahydrofolate + 5-Amino-1-(5-Phospho-D-ribosyl)imidazole-4-carboxamide <=> 5-Formamido-1-(5-phospho-D-ribosyl)imidazole-4-carboxamide + 5,6,7,8-Tetrahydrofolate in the cytoplasm. Phosphoribosylaminoimidazolecarboxamide Formyltransferase (EC 2.1.2.3), encoded by GAU_RS06530 and GAU_RS06530.
- H2O + IMP <=> 5-Formamido-1-(5-phospho-D-ribosyl)imidazole-4-carboxamide in the cytoplasm. IMP Cyclohydrolase (EC 2.1.2.3, 3.5.4.10), encoded by GAU_RS06530 and GAU_RS06530.
- L-glutamine + H2O + 5-Phospho-alpha-D-ribose 1-diphosphate => L-glutamate + Diphosphate + 5-Phospho-beta-D-ribosylamine in the cytoplasm. Glutamine Phosphoribosyldiphosphate Amidotransferase (EC 2.4.2.14), encoded by GAU_RS08910.
- ATP + Glycine + 5-Phospho-beta-D-ribosylamine => ADP + N1-(5-Phospho-D-ribosyl)glycinamide + H+ + phosphate in the cytoplasm. phosphoribosylglycinamide synthetase (EC 6.3.4.13), encoded by GAU_RS12525.
- 10-Formyltetrahydrofolate + N1-(5-Phospho-D-ribosyl)glycinamide => N2-Formyl-N1-(5-phospho-D-ribosyl)glycinamide + H+ + 5,6,7,8-Tetrahydrofolate in the cytoplasm. phosphoribosylglycinamide formyltransferase, irreversible (EC 2.1.2.2), encoded by GAU_RS06535.
- ATP + N2-Formyl-N1-(5-phospho-D-ribosyl)glycinamide + L-glutamine + H2O => ADP + 2-(Formamido)-N1-(5-phospho-D-ribosyl)acetamidine + L-glutamate + H+ + phosphate in the cytoplasm. Phosphoribosylformylglycinamidine Synthase (EC 6.3.5.3), encoded by GAU_RS08895 and GAU_RS08905 and GAU_RS08900.
- ATP + 2-(Formamido)-N1-(5-phospho-D-ribosyl)acetamidine => ADP + 5-amino-1-(5-phospho-D-ribosyl)imidazole + 2 H+ + phosphate in the cytoplasm. phosphoribosylaminoimidazole synthase (EC 6.3.3.1), encoded by GAU_RS07500.
- 5-amino-1-(5-phospho-D-ribosyl)imidazole + ATP + Bicarbonate => 5-amino-1-(5-phospho-D-ribosyl)imidazole-4-carboxylate + ADP + H+ + phosphate in the cytoplasm. Phosphoribosylaminoimidazole carboxylase (EC 4.1.1.21), encoded by GAU_RS11420 and GAU_RS11425.
- 5-amino-1-(5-phospho-D-ribosyl)imidazole-4-carboxylate + L-aspartate + ATP => (S)-2-[5-Amino-1-(5-phospho-D-ribosyl)imidazole-4-carboxamido]succinate + ADP + H+ + phosphate in the cytoplasm. phosphoribosylaminoimidazolesuccinocarboxamide synthase (EC 6.3.2.6), encoded by GAU_RS08880.